Pathway: Histidine metabolism - Rhodococcus ruber
KEGG pathway rrz00340
Organism: Rhodococcus ruber (Prokaryotes > Bacteria > Actinomycetota > Rhodococcus)
The steps and any description are KEGG's general ones. This genome's genes are matched to them by orthology.
Class: Metabolism > Amino acid metabolism

Histidine biosynthesis, PRPP => histidine (module M00026, complete in this genome):
1) 5-Phospho-alpha-D-ribose 1-diphosphate <=> 1-(5-Phospho-D-ribosyl)-ATP. 1-(5-Phospho-D-ribosyl)-ATP + Diphosphate <=> ATP + 5-Phospho-alpha-D-ribose 1-diphosphate (R01071, EC 2.4.2.17). Catalysed by ATP phosphoribosyltransferase: CS378_03450.
2) 1-(5-Phospho-D-ribosyl)-ATP => Phosphoribosyl-AMP. 1-(5-Phospho-D-ribosyl)-ATP + H2O <=> Phosphoribosyl-AMP + Diphosphate (R04035, EC 3.6.1.31). Catalysed by phosphoribosyl-ATP pyrophosphohydrolase: CS378_03445.
3) Phosphoribosyl-AMP => 5-(5-Phospho-D-ribosylaminoformimino)-1-(5-phosphoribosyl)-imidazole-4-carboxamide. Phosphoribosyl-AMP + H2O <=> 5-(5-Phospho-D-ribosylaminoformimino)-1-(5-phosphoribosyl)-imidazole-4-carboxamide (R04037, EC 3.5.4.19). Catalysed by phosphoribosyl-AMP cyclohydrolase: CS378_04570.
4) 5-(5-Phospho-D-ribosylaminoformimino)-1-(5-phosphoribosyl)-imidazole-4-carboxamide <=> N-(5'-Phospho-D-1'-ribulosylformimino)-5-amino-1-(5''-phospho-D-ribosyl)-4-imidazolecarboxamide (R04640, EC 5.3.1.16). Catalysed by phosphoribosyl isomerase A: CS378_04585.
5) N-(5'-Phospho-D-1'-ribulosylformimino)-5-amino-1-(5''-phospho-D-ribosyl)-4-imidazolecarboxamide => D-erythro-1-(Imidazol-4-yl)glycerol 3-phosphate. N-(5'-Phospho-D-1'-ribulosylformimino)-5-amino-1-(5''-phospho-D-ribosyl)-4-imidazolecarboxamide + L-Glutamine <=> D-erythro-1-(Imidazol-4-yl)glycerol 3-phosphate + 1-(5'-Phosphoribosyl)-5-amino-4-imidazolecarboxamide + L-Glutamate (R04558, EC 4.3.2.10). Catalysed by imidazole glycerol-phosphate synthase subunit HisF: CS378_04575; imidazole glycerol-phosphate synthase subunit HisH: CS378_04595.
6) D-erythro-1-(Imidazol-4-yl)glycerol 3-phosphate => 3-(Imidazol-4-yl)-2-oxopropyl phosphate. D-erythro-1-(Imidazol-4-yl)glycerol 3-phosphate <=> 3-(Imidazol-4-yl)-2-oxopropyl phosphate + H2O (R03457, EC 4.2.1.19). Catalysed by imidazoleglycerol-phosphate dehydratase: CS378_04605.
7) 3-(Imidazol-4-yl)-2-oxopropyl phosphate <=> L-Histidinol phosphate. L-Histidinol phosphate + 2-Oxoglutarate <=> 3-(Imidazol-4-yl)-2-oxopropyl phosphate + L-Glutamate (R03243, EC 2.6.1.9). Catalysed by histidinol-phosphate aminotransferase: CS378_04610, hisC (CS378_17880).
8) L-Histidinol phosphate => L-Histidinol. L-Histidinol phosphate + H2O <=> L-Histidinol + Orthophosphate (R03013, EC 3.1.3.15). Catalysed by histidinol-phosphatase: hisN (CS378_06390).
9) L-Histidinol => L-Histidinal. L-Histidinol + NAD+ <=> L-Histidinal + NADH + H+ (R03012, EC 1.1.1.23). Catalysed by histidinol dehydrogenase: hisD (CS378_04615).
10) L-Histidinal => L-Histidine. L-Histidinal + H2O + NAD+ <=> L-Histidine + NADH + H+ (R01163, EC 1.1.1.23). Catalysed by histidinol dehydrogenase: hisD.

Histidine degradation, histidine => N-formiminoglutamate => glutamate (module M00045, complete in this genome):
1) L-Histidine => Urocanate. L-Histidine <=> Urocanate + Ammonia (R01168, EC 4.3.1.3). Catalysed by histidine ammonia-lyase: hutH (CS378_09425).
2) Urocanate => 4-Imidazolone-5-propanoate. 4-Imidazolone-5-propanoate <=> Urocanate + H2O (R02914, EC 4.2.1.49). Catalysed by urocanate hydratase: CS378_09405.
3) 4-Imidazolone-5-propanoate => N-Formimino-L-glutamate. 4-Imidazolone-5-propanoate + H2O <=> N-Formimino-L-glutamate (R02288, EC 3.5.2.7). Catalysed by imidazolonepropionase: CS378_09410.
4) N-Formimino-L-glutamate => N-Formyl-L-glutamate. Reaction R02286. No gene is listed for this step.
5) N-Formyl-L-glutamate => L-Glutamate. Reaction R00525. No gene is listed for this step.
* Alternative to steps 4-5: N-Formimino-L-glutamate => L-Glutamate. N-Formimino-L-glutamate + H2O <=> L-Glutamate + Formamide (R02285, EC 3.5.3.8). Catalysed by formiminoglutamase: hutG (CS378_09415).

Ergothioneine biosynthesis, bacteria, histidine => ergothioneine (module M01062, partly present):
1) L-Glutamate + L-Cysteine => gamma-L-Glutamyl-L-cysteine. ATP + L-Glutamate + L-Cysteine <=> ADP + Orthophosphate + gamma-L-Glutamyl-L-cysteine (R00894, EC 6.3.2.2). Catalysed by glutamate---cysteine ligase: egtA (CS378_22360).
2) New starting compound: L-Histidine => Hercynine. L-Histidine + 3 S-Adenosyl-L-methionine + H+ <=> Hercynine + 3 S-Adenosyl-L-homocysteine (R01169, EC 2.1.1.44). Catalysed by L-histidine Nalpha-methyltransferase: egtD (CS378_22375).
3) gamma-L-Glutamyl-L-cysteine + Hercynine => gamma-L-Glutamyl-S-(hercyn-2-yl)-L-cysteine S-oxide. Hercynine + gamma-L-Glutamyl-L-cysteine + Oxygen <=> gamma-L-Glutamyl-S-(hercyn-2-yl)-L-cysteine S-oxide + H2O (R11013, EC 1.14.99.50). Catalysed by gamma-glutamyl hercynylcysteine S-oxide synthase: CS378_22365.
4) gamma-L-Glutamyl-S-(hercyn-2-yl)-L-cysteine S-oxide => S-(Hercyn-2-yl)-L-cysteine S-oxide. gamma-L-Glutamyl-S-(hercyn-2-yl)-L-cysteine S-oxide + H2O <=> S-(Hercyn-2-yl)-L-cysteine S-oxide + L-Glutamate (R11021, EC 3.5.1.118). Catalysed by gamma-glutamyl hercynylcysteine S-oxide hydrolase: egtC (CS378_22370).
5) S-(Hercyn-2-yl)-L-cysteine S-oxide => Ergothioneine. Reaction R11023. No gene is listed for this step.

Further reactions:
* Imidazole-4-acetaldehyde => Imidazole-4-acetate. Imidazole-4-acetaldehyde + NAD+ + H2O <=> Imidazole-4-acetate + NADH + H+ (R04065, EC 1.2.1.3). Catalysed by aldehyde dehydrogenase (NAD+): CS378_04105, CS378_10860, CS378_10900, CS378_12355, CS378_14175, CS378_14350, CS378_20930, CS378_24715.

Modules complete in this genome:
* Histidine biosynthesis, PRPP => histidine (M00026)
* Histidine degradation, histidine => N-formiminoglutamate => glutamate (M00045)
